XMP biosynthesis via de novo pathway in Xylanibacter rarus

Class: Purine metabolism. Proteins placed by automatic annotation (unreviewed entries).

Sub-pathway: XMP from IMP
Step 1 of 1: IMP dehydrogenase (EC 1.1.1.205). Genes: guaB (ACU52_13525, A0A8E1QXD0)
  IMP + NAD(+) + H2O = XMP + NADH + H(+) [RHEA:11708]
